# D-Amino acid metabolism - Azospirillum brasilense Az39
KEGG pathway abq00470
Organism: Azospirillum brasilense Az39 (Prokaryotes > Bacteria > Alphaproteobacteria > Azospirillum)
Projected from a reference pathway through KEGG orthologs, so not all of it need apply to this organism.
Class: Metabolism > Metabolism of other amino acids

## Reactions
2,5-Dioxopentanoate => 2-Oxoglutarate. 2,5-Dioxopentanoate + NADP+ + H2O <=> 2-Oxoglutarate + NADPH + H+ (R00264, EC 1.2.1.26). Catalysed by 2,5-dioxopentanoate dehydrogenase: ABAZ39_21335, ABAZ39_31590.
D-Arginine => 5-Guanidino-2-oxopentanoate. D-Arginine + Acceptor + H2O <=> 5-Guanidino-2-oxopentanoate + Ammonia + Reduced acceptor (R11018, EC 1.4.99.6). Catalysed by D-arginine dehydrogenase: ABAZ39_22175.
D-Ornithine <=> 5-Amino-2-oxopentanoic acid. D-Ornithine + 2-Oxo acid <=> 5-Amino-2-oxopentanoic acid + D-Amino acid (R02459, EC 2.6.1.21). Catalysed by D-alanine transaminase: ABAZ39_17485.
D-Arginine <=> 5-Guanidino-2-oxopentanoate. D-Arginine + 2-Oxo acid <=> 5-Guanidino-2-oxopentanoate + D-Amino acid (R02924, EC 2.6.1.21). Catalysed by D-alanine transaminase: ABAZ39_17485.
L-Alanine <=> D-Alanine (R00401, EC 5.1.1.1). Catalysed by alanine racemase: ABAZ39_06255, ABAZ39_23355.
D-Alanine <=> Pyruvate. D-Alanine + 2-Oxoglutarate <=> Pyruvate + D-Glutamate (R01148, EC 2.6.1.21). Catalysed by D-alanine transaminase: ABAZ39_17485.
D-Alanine => D-Alanyl-D-alanine. ATP + 2 D-Alanine <=> ADP + Orthophosphate + D-Alanyl-D-alanine (R01150, EC 6.3.2.4). Catalysed by D-alanine-D-alanine ligase: ABAZ39_02780, ABAZ39_13155.
D-Alanine <=> Pyruvate. D-Amino acid + Pyruvate <=> 2-Oxo acid + D-Alanine (R01344, EC 2.6.1.21). Catalysed by D-alanine transaminase: ABAZ39_17485.
L-Aspartate <=> D-Aspartate (R00491, EC 5.1.1.13). Catalysed by aspartate racemase: ABAZ39_21960.
D-Glutamine => D-Glutamate. D-Glutamine + H2O <=> D-Glutamate + Ammonia (R01579, EC 3.5.1.2). Catalysed by phosphoribosylformylglycinamidine synthase subunit PurQ / glutaminase: ABAZ39_11180.
D-Glutamate => UDP-N-acetylmuramoyl-L-alanyl-D-glutamate. ATP + UDP-N-acetylmuramoyl-L-alanine + D-Glutamate <=> ADP + Orthophosphate + UDP-N-acetylmuramoyl-L-alanyl-D-glutamate (R02783, EC 6.3.2.9). Catalysed by UDP-N-acetylmuramoylalanine--D-glutamate ligase: ABAZ39_02810.
D-Glutamate => N-Acetyl-D-glutamate. D-Glutamate + Acetyl-CoA <=> N-Acetyl-D-glutamate + CoA (R13096, EC 2.3.1.-). Catalysed by D-glutamate N-acetyltransferase: ABAZ39_22385.
N-Acetyl-D-glutamate <=> N-Acetyl-L-glutamate (R13097, EC 5.1.1.25). Catalysed by L-Ala-D/L-Glu epimerase / N-acetyl-D-glutamate racemase: ABAZ39_10200.
L-Glutamate <=> D-Glutamate (R00260, EC 5.1.1.3). Catalysed by glutamate racemase: ABAZ39_07445.
D-Phenylalanine => Phenylpyruvate. D-Phenylalanine + H2O + Quinone <=> Phenylpyruvate + Ammonia + Hydroquinone (R01374, EC 1.4.5.1). Catalysed by D-amino-acid dehydrogenase: ABAZ39_07500.
D-Phenylalanine <=> Phenylpyruvate. D-Phenylalanine + 2-Oxoglutarate <=> Phenylpyruvate + D-Glutamate (R01582, EC 2.6.1.21). Catalysed by D-alanine transaminase: ABAZ39_17485.
L-Proline <=> D-Proline (R01255, EC 5.1.1.4). Catalysed by proline racemase: ABAZ39_28860.
LL-2,6-Diaminoheptanedioate <=> meso-2,6-Diaminoheptanedioate (R02735, EC 5.1.1.7). Catalysed by diaminopimelate epimerase: ABAZ39_12390.
meso-2,6-Diaminoheptanedioate => L-Lysine. meso-2,6-Diaminoheptanedioate <=> L-Lysine + CO2 (R00451, EC 4.1.1.20). Catalysed by diaminopimelate decarboxylase: ABAZ39_20150.
D-Lysine => 6-Amino-2-oxohexanoate. D-Lysine + 2-Oxo acid <=> 6-Amino-2-oxohexanoate + D-Amino acid (R02851, EC 2.6.1.21). Catalysed by D-alanine transaminase: ABAZ39_17485.

## Compounds on the reference map, across all species
Pyruvate; L-Glutamate; 2-Oxoglutarate; Oxaloacetate; Glycine; L-Alanine; L-Lysine; L-Aspartate; L-Arginine; L-Glutamine; L-Serine; L-Methionine; L-Ornithine; L-Phenylalanine; Acetaldehyde; L-Cysteine; D-Alanine; Putrescine; L-Histidine; L-Proline; Phenylpyruvate; L-Threonine; D-Glutamate; D-Aspartate; 5-Aminopentanoate; 2,5-Dioxopentanoate; D-Ornithine; N-Acetyl-L-glutamate; LL-2,6-Diaminoheptanedioate; meso-2,6-Diaminoheptanedioate; UDP-N-acetylmuramoyl-L-alanyl-D-glutamate; D-Lysine; D-Serine; D-Proline; D-Arginine; D-Cysteine; D-Glutamine; D-Threonine; D-Methionine; D-Alanyl-D-alanine; 5-Amino-2-oxopentanoic acid; Hydroxyproline; 4-Methylthio-2-oxobutanoic acid; Bacitracin; Cadaverine; D-Lombricine; 5-Oxo-D-proline; D-Phenylalanine; N-Phospho-D-lombricine; 6-Amino-2-oxohexanoate; 2-Amino-4-oxopentanoic acid; cis-4-Hydroxy-D-proline; 1-Pyrroline-2-carboxylate; 5-Guanidino-2-oxopentanoate; 5-D-Glutamyl-D-glutamyl-peptide; (2R,4S)-2,4-Diaminopentanoate; O-D-Alanyl-poly(ribitol phosphate); 1-Pyrroline-4-hydroxy-2-carboxylate; D-Alanyl-alanyl-poly(glycerolphosphate); (2R,5S)-2,5-Diaminohexanoate; N-Acetyl-D-phenylalanine; 2-Amino-5-oxohexanoate; Linatine; 2-Oxo-4-hydroxy-5-aminovalerate; Pyrrole-2-carboxylate; D-Histidine; Staphylopine; (2S)-2-Amino-4-{[(1R)-1-carboxy-2-(1H-imidazol-4-yl)ethyl]amino}butanoate; N-Acetyl-D-glutamate

## Related pathways
Glycolysis / Gluconeogenesis; Citrate cycle (TCA cycle); Alanine, aspartate and glutamate metabolism; Glycine, serine and threonine metabolism; Cysteine and methionine metabolism; Lysine biosynthesis; Lysine degradation; Arginine and proline metabolism; Histidine metabolism; Phenylalanine metabolism; Peptidoglycan biosynthesis; Pyruvate metabolism
